Vitamin B2 metabolism in Providencia sneebia DSM 19967
Subsystem of AGORA2 Providencia sneebia DSM 19967, a genome-scale metabolic model of Providencia sneebia DSM 19967, version 2.01. It holds 11 reactions and 10 genes.
Reactions are grouped by the subsystem they have in other AGORA2 strains.

- D-ribulose 5-phosphate(2-) => 3,4-dihydroxy-2-butanone 4-phosphate + Formate + H+ in the cytoplasm. 3,4-Dihydroxy-2-butanone-4-phosphate synthase (EC 4.1.99.12), encoded by OO7_RS09540 and OO7_RS04385.
- 4-(1-D-Ribitylamino)-5-aminouracil + 3,4-dihydroxy-2-butanone 4-phosphate => 6,7-Dimethyl-8-(1-D-ribityl)lumazine + 2 H2O + phosphate in the cytoplasm. riboflavin synthase (EC 2.5.1.9), encoded by OO7_RS14835.
- 2 6,7-Dimethyl-8-(1-D-ribityl)lumazine => 4-(1-D-Ribitylamino)-5-aminouracil + Riboflavin in the cytoplasm. riboflavin synthase (EC 2.5.1.9), encoded by OO7_RS08345.
- ATP + Riboflavin => ADP + FMN + H+ in the cytoplasm. Riboflavin Kinase (EC 2.7.1.26), encoded by OO7_RS15085 and OO7_RS15085.
- ATP + FMN + H+ => FAD + Diphosphate in the cytoplasm. FMN Adenylyltransferase (EC 2.7.7.2), encoded by OO7_RS15085 and OO7_RS15085.
- 4 Fe2+ + 4 H+ + O2 => 4 Fe3+ + 2 H2O in the cytoplasm. Ferroxidase (EC 1.16.3.1), encoded by OO7_RS06280 or OO7_RS07170.
- GTP + 3 H2O => 2,5-Diamino-6-hydroxy-4-(5-phosphoribosylamino)-pyrimidine + Formate + 2 H+ + Diphosphate in the cytoplasm. GTP cyclohydrolase II (EC 3.5.4.25), encoded by OO7_RS09540.
- 2,5-Diamino-6-hydroxy-4-(5-phosphoribosylamino)-pyrimidine + H2O + H+ => 5-Amino-6-(5-phosphoribosylamino)uracil + Ammonium in the cytoplasm. diaminohydroxyphosphoribosylaminopyrimidine deaminase (EC 3.5.4.26), encoded by OO7_RS14840 and OO7_RS14840.
- 5-Amino-6-(5-phosphoribosylamino)uracil + H+ + NADPH => 5-Amino-6-(5-phosphoribitylamino)uracil + NADP+ in the cytoplasm. 5-amino-6-(5-phosphoribosylamino)uracil reductase (EC 1.1.1.193), encoded by OO7_RS14840.
- 5-Amino-6-(5-phosphoribitylamino)uracil + H2O => 4-(1-D-Ribitylamino)-5-aminouracil + phosphate in the cytoplasm. pyrimidine phosphatase (EC 3.1.3.-), no gene assigned.
- ATP + GTP => AMP + Guanosine 3-diphosphate 5-triphosphate + H+ in the cytoplasm. GTP diphosphokinase (EC 2.7.6.5), encoded by OO7_RS13600 or OO7_RS02795.